A KEGG organism pathway
Organism: Nomia melanderi (Alkali bee) (Eukaryotes > Animals > Insects > Hymenoptera)
Projected from a reference pathway through KEGG orthologs, so not all of it need apply to this organism.

Reactions:
  cis-4-Hydroxy-D-proline => 1-Pyrroline-4-hydroxy-2-carboxylate. cis-4-Hydroxy-D-proline + Oxygen <=> 1-Pyrroline-4-hydroxy-2-carboxylate + Hydrogen peroxide (R04221, EC 1.4.3.3). Catalysed by D-amino-acid oxidase: 116430153.
  D-Ornithine => 5-Amino-2-oxopentanoic acid. D-Ornithine + H2O + Oxygen <=> 5-Amino-2-oxopentanoic acid + Ammonia + Hydrogen peroxide (R02457, EC 1.4.3.3). Catalysed by D-amino-acid oxidase: 116430153.
  D-Arginine => 5-Guanidino-2-oxopentanoate. D-Arginine + H2O + Oxygen <=> 5-Guanidino-2-oxopentanoate + Ammonia + Hydrogen peroxide (R02923, EC 1.4.3.3). Catalysed by D-amino-acid oxidase: 116430153.
  D-Aspartate => Oxaloacetate. D-Aspartate + H2O + Oxygen <=> Oxaloacetate + Ammonia + Hydrogen peroxide (R00359, EC 1.4.3.1). Catalysed by D-aspartate oxidase: Daao1 (116424719).
  D-Glutamine => D-Glutamate. D-Glutamine + H2O <=> D-Glutamate + Ammonia (R01579, EC 3.5.1.2). Catalysed by glutaminase: GLS (116430822).
  D-Proline => 1-Pyrroline-2-carboxylate. D-Proline + Oxygen <=> 1-Pyrroline-2-carboxylate + Hydrogen peroxide (R02894, EC 1.4.3.3). Catalysed by D-amino-acid oxidase: 116430153.

The pathway described above: D-Amino acid metabolism - Nomia melanderi (Alkali bee)
KEGG pathway nmea00470
Class: Metabolism > Metabolism of other amino acids
